# Arginine biosynthesis - Capilliphycus salinus
KEGG pathway csau00220
Organism: Capilliphycus salinus (Prokaryotes > Bacteria > Cyanobacteriota > Capilliphycus)
The steps and any description are KEGG's general ones. This genome's genes are matched to them by orthology.
Only part of this genome's gene assignments is listed here.
Class: Metabolism > Amino acid metabolism

[Ornithine-ammonia cycle (module M00978, complete in this genome)]
Step 1: Ammonia => L-Glutamine. ATP + L-Glutamate + Ammonia <=> ADP + Orthophosphate + L-Glutamine (R00253, EC 6.3.1.2). Catalysed by glutamine synthetase: glnA (ACL6C3_06500).
Step 2: L-Glutamine => Carbamoyl phosphate. 2 ATP + L-Glutamine + HCO3- + H2O <=> 2 ADP + Orthophosphate + L-Glutamate + Carbamoyl phosphate (R00575, EC 6.3.5.5). Catalysed by carbamoyl-phosphate synthase large subunit: carB (ACL6C3_03285); carbamoyl-phosphate synthase small subunit: carA (ACL6C3_25935).
Step 3: Carbamoyl phosphate => L-Citrulline. Carbamoyl phosphate + L-Ornithine <=> Orthophosphate + L-Citrulline (R01398, EC 2.1.3.3). Catalysed by ornithine carbamoyltransferase: argF (ACL6C3_29430).
Step 4: L-Citrulline => N-(L-Arginino)succinate. Reaction R01954.
Step 5: N-(L-Arginino)succinate => L-Arginine. N-(L-Arginino)succinate <=> Fumarate + L-Arginine (R01086, EC 4.3.2.1). Catalysed by argininosuccinate lyase: argH (ACL6C3_11400).
Step 6: L-Arginine => CO2 + Ammonia. Reaction R13308.

[Further reactions]
N-Acetyl-L-glutamate => N-Acetyl-L-glutamate 5-phosphate. ATP + N-Acetyl-L-glutamate <=> ADP + N-Acetyl-L-glutamate 5-phosphate (R02649, EC 2.7.2.8). Catalysed by acetylglutamate kinase: argB (ACL6C3_20975).
N-Acetyl-L-glutamate 5-phosphate => N-Acetyl-L-glutamate 5-semialdehyde. N-Acetyl-L-glutamate 5-semialdehyde + Orthophosphate + NADP+ <=> N-Acetyl-L-glutamate 5-phosphate + NADPH + H+ (R03443, EC 1.2.1.38). Catalysed by N-acetyl-gamma-glutamyl-phosphate reductase: argC (ACL6C3_10935).
L-Glutamine => Ammonia. L-Glutamine + H2O <=> L-Glutamate + Ammonia (R00256, EC 3.5.1.2, 6.3.5.5). Catalysed by glutaminase: glsA (ACL6C3_10005); carbamoyl-phosphate synthase large subunit: carB; carbamoyl-phosphate synthase small subunit: carA; phosphoribosylformylglycinamidine synthase subunit PurQ / glutaminase: purQ (ACL6C3_01185).
Urea => Ammonia + HCO3-. Urea + 2 H2O <=> HCO3- + 2 Ammonia (R13420, EC 3.5.1.5). Catalysed by urease subunit alpha: ureC (ACL6C3_16185); urease subunit gamma: ureA (ACL6C3_16170).
2-Oxoglutarate => L-Glutamate. L-Aspartate + 2-Oxoglutarate <=> Oxaloacetate + L-Glutamate (R00355, EC 2.6.1.1). Catalysed by aspartate aminotransferase: ACL6C3_26645.

[Modules complete in this genome]
Ornithine biosynthesis, glutamate => ornithine (M00028)
Ornithine-ammonia cycle (M00978)
